EMBL GEMs Thermophagus xiamenensis HS1: Murein Recycling
Organism: Thermophagus xiamenensis HS1
30 reactions and 16 genes.
The model file names no subsystems; reactions are grouped by the subsystem or pathway that their identifiers have in BiGG, VMH, KEGG or MetaCyc, so a group may be only a fragment of its pathway.

reaction | equation | compartment | EC | gene rule | PMID
L-alanyl-gamma-glutamate epimerase | L-alanine-D-glutamate <-> L-alanine-L-glutamate | cytosol | 5.1.1.20 | WP_010527580.1 | -
L-alanyl-gamma-L-glutamate peptidase | L-alanine-L-glutamate + H2O -> L-Alanine + L-Glutamate | cytosol | 3.4.13.18 | WP_010527898.1 | -
Murein D,D-endopeptidase (murein5px4p) (periplasm) | H2O + Two disacharide linked murein units, pentapeptide crosslinked tetrapeptide (A2pm->D-ala) (middle of chain) -> Two linked disacharide pentapeptide and tetrapeptide murein units (uncrosslinked, middle of chain) | periplasm | - | WP_010528593.1 | -
Murein D,D-endopeptidase (murein4px4px4p) (periplasm) | H2O + Three disacharide linked murein units (tetrapeptide crosslinked tetrapeptide (A2pm->D-ala) & tetrapeptide corsslinked tetrapeptide (A2pm->D-ala)) (middle of chain) -> Three disacharide linked murein units (tetrapeptide crosslinked tetrapeptide (A2pm->D-ala), one uncrosslinked tetrapaptide) (middle of chain) | periplasm | - | WP_010528593.1 | -
Murein lytic transglycosylase (murein4px4p4p) (periplasm) | Three disacharide linked murein units (tetrapeptide crosslinked tetrapeptide (A2pm->D-ala), one uncrosslinked tetrapaptide) (middle of chain) -> N-Acetyl-D-glucosamine(anhydrous)N-Acetylmuramyl-tetrapeptide + Two disacharide linked murein units, tetrapeptide corsslinked tetrapeptide (A2pm->D-ala) (middle of chain) | periplasm | - | WP_010526892.1 or WP_010527508.1 | -
GlcNAc-anhMurNAc tetrapeptide transport in via proton symport (periplasm) | N-Acetyl-D-glucosamine(anhydrous)N-Acetylmuramyl-tetrapeptide [periplasm] + H+ [periplasm] -> N-Acetyl-D-glucosamine(anhydrous)N-Acetylmuramyl-tetrapeptide [cytosol] + H+ [cytosol] | several | - | WP_010526404.1 | -
N-Acetyl-D-glucosamine(anhydrous)N-Acetylmuramyl-tetrapeptide amidase | N-Acetyl-D-glucosamine(anhydrous)N-Acetylmuramyl-tetrapeptide + H2O -> L-alanine-D-glutamate-meso-2,6-diaminoheptanedioate-D-alanine + N-Acetyl-D-glucosamine(anhydrous)N-Acetylmuramic acid | cytosol | - | WP_010527797.1 or WP_010528142.1 | -
Tetrapeptide L,D-carboxypeptidase | L-alanine-D-glutamate-meso-2,6-diaminoheptanedioate-D-alanine + H2O -> L-alanine-D-glutamate-meso-2,6-diaminoheptanedioate + D-Alanine | cytosol | - | WP_010526632.1 | -
UDP-N-acetylmuramate:L-alanyl-gamma-D-glutamyl-meso-diaminopimelate ligase | L-alanine-D-glutamate-meso-2,6-diaminoheptanedioate + ATP + UDP-N-acetylmuramate -> ADP + H+ + Phosphate + UDP-N-acetylmuramoyl-L-alanyl-D-gamma-glutamyl-meso-2,6-diaminopimelate | cytosol | - | WP_029626511.1 | -
UDP-N-acetylmuramate:L-alanyl-gamma-D-glutamyl-meso-diaminopimelate-D-alanine ligase | L-alanine-D-glutamate-meso-2,6-diaminoheptanedioate-D-alanine + ATP + UDP-N-acetylmuramate -> ADP + H+ + Phosphate + UDP-N-acetylmuramoyl-L-alanyl-D-gamma-glutamyl-meso-2,6-diaminopimelate-D-alanine | cytosol | - | WP_029626511.1 | -
UDP-N-acetylmuramoyl-L-alanyl-D-gamma-glutamyl-meso-2,6-diaminopimelate-D-alanine L,D-carboxypeptidase | H2O + UDP-N-acetylmuramoyl-L-alanyl-D-gamma-glutamyl-meso-2,6-diaminopimelate-D-alanine -> D-Alanine + UDP-N-acetylmuramoyl-L-alanyl-D-gamma-glutamyl-meso-2,6-diaminopimelate | cytosol | - | WP_010526632.1 | -
N-Acetyl-D-glucosamine(anhydrous)N-Acetylmuramyl beta -1,4-N-acetylglucosaminidase | N-Acetyl-D-glucosamine(anhydrous)N-Acetylmuramic acid + H2O -> N-Acetyl-D-glucosamine + 1,6-anhydrous-N-Acetylmuramate | cytosol | - | - | -
N-acetylglucosamine kinase | N-Acetyl-D-glucosamine + ATP -> N-Acetyl-D-glucosamine 6-phosphate + ADP + H+ | cytosol | 2.7.1.59 | - | -
1,6-anhydrous-N-Acetylmuramate kinase | 1,6-anhydrous-N-Acetylmuramate + ATP + H2O -> N-acetylmuramate 6-phosphate + ADP + H+ | cytosol | - | - | -
N-Acetyl-D-glucosamine(anhydrous)N-Acetylmuramyl-tetrapeptide L,D-carboxypeptidase | N-Acetyl-D-glucosamine(anhydrous)N-Acetylmuramyl-tetrapeptide + H2O -> D-Alanine + N-Acetyl-D-glucosamine(anhydrous)N-Acetylmuramyl-tripeptide | cytosol | - | WP_010526632.1 | -
N-Acetyl-D-glucosamine(anhydrous)N-Acetylmuramyl-tripeptide amidase | N-Acetyl-D-glucosamine(anhydrous)N-Acetylmuramyl-tripeptide + H2O -> L-alanine-D-glutamate-meso-2,6-diaminoheptanedioate + N-Acetyl-D-glucosamine(anhydrous)N-Acetylmuramic acid | cytosol | - | WP_010527797.1 or WP_010528142.1 | -
N-Acetyl-D-glucosamine(anhydrous)N-Acetylmuramyl-tetrapeptide beta -1,4-N-acetylglucosaminidase | N-Acetyl-D-glucosamine(anhydrous)N-Acetylmuramyl-tetrapeptide + H2O -> N-Acetyl-D-glucosamine + 1,6-anhydrous-N-Acetylmuramyl-tetrapeptide | cytosol | - | - | -
Anhydrous-N-Acetylmuramyl-tetrapeptide amidase | 1,6-anhydrous-N-Acetylmuramyl-tetrapeptide + H2O -> L-alanine-D-glutamate-meso-2,6-diaminoheptanedioate-D-alanine + 1,6-anhydrous-N-Acetylmuramate | cytosol | - | WP_010527797.1 or WP_010528142.1 | -
Anhydrous-N-Acetylmuramyl-tetrapeptide L,D-carboxypeptidase | 1,6-anhydrous-N-Acetylmuramyl-tetrapeptide + H2O -> D-Alanine + 1,6-anhydrous-N-Acetylmuramyl-tripeptide | cytosol | - | WP_010526632.1 | -
Anhydrous-N-Acetylmuramyl-tripeptide amidase | 1,6-anhydrous-N-Acetylmuramyl-tripeptide + H2O -> L-alanine-D-glutamate-meso-2,6-diaminoheptanedioate + 1,6-anhydrous-N-Acetylmuramate | cytosol | - | WP_010527797.1 or WP_010528142.1 | -
Murein D,D-endopeptidase (murein4px4p) (periplasm) | H2O + Two disacharide linked murein units, tetrapeptide corsslinked tetrapeptide (A2pm->D-ala) (middle of chain) -> Two linked disacharide tetrapeptide murein units (uncrosslinked, middle of chain) | periplasm | - | WP_010528593.1 | -
Murein lytic transglycosylase (murein4p4p) (periplasm) | Two linked disacharide tetrapeptide murein units (uncrosslinked, middle of chain) -> 2 N-Acetyl-D-glucosamine(anhydrous)N-Acetylmuramyl-tetrapeptide | periplasm | - | WP_010526892.1 or WP_010527508.1 | -
Murein L,D-endopeptidase (murein3px3p) (periplasm) | H2O + Two disacharide linked murein units, tripeptide crosslinked tripeptide (A2pm->A2pm) (middle of chain) -> Two linked disacharide tripeptide murein units (uncrosslinked, middle of chain) | periplasm | - | WP_010526063.1 or WP_010526189.1 or WP_010526720.1 or WP_010527870.1 or WP_010528751.1 or WP_029626733.1 | -
Murein lytic transglycosylase (murein3p3p) (periplasm) | Two linked disacharide tripeptide murein units (uncrosslinked, middle of chain) -> 2 N-Acetyl-D-glucosamine(anhydrous)N-Acetylmuramyl-tripeptide | periplasm | - | WP_010526892.1 or WP_010527508.1 | -
N-Acetyl-D-glucosamine(anhydrous)N-Acetylmuramyl-tripeptide amidase (periplasm) | N-Acetyl-D-glucosamine(anhydrous)N-Acetylmuramyl-tripeptide + H2O -> L-alanine-D-glutamate-meso-2,6-diaminoheptanedioate + N-Acetyl-D-glucosamine(anhydrous)N-Acetylmuramic acid | periplasm | - | WP_010528142.1 | -
Tripeptide (LalaDgluMdap) transport via ABC system (periplasm) | ATP [cytosol] + H2O [cytosol] + L-alanine-D-glutamate-meso-2,6-diaminoheptanedioate [periplasm] -> L-alanine-D-glutamate-meso-2,6-diaminoheptanedioate [cytosol] + ADP [cytosol] + H+ [cytosol] + Phosphate [cytosol] | several | - | - | -
GlcNAc-anhMurNAc transport in via proton symport (periplasm) | N-Acetyl-D-glucosamine(anhydrous)N-Acetylmuramic acid [periplasm] + H+ [periplasm] -> N-Acetyl-D-glucosamine(anhydrous)N-Acetylmuramic acid [cytosol] + H+ [cytosol] | several | - | WP_010526404.1 | -
GlcNAc-anhMurNAc tripeptide transport in via proton symport (periplasm) | N-Acetyl-D-glucosamine(anhydrous)N-Acetylmuramyl-tripeptide [periplasm] + H+ [periplasm] -> N-Acetyl-D-glucosamine(anhydrous)N-Acetylmuramyl-tripeptide [cytosol] + H+ [cytosol] | several | - | WP_010526404.1 | -
Murein L,D-endopeptidase (murein5px3p) (periplasm) | H2O + Two disacharide linked murein units, pentapeptide corsslinked tripeptide (A2pm->A2pm) (middle of chain) -> Two linked disacharide pentapeptide and tripeptide murein units (uncrosslinked, middle of chain) | periplasm | - | WP_010526063.1 or WP_010526189.1 or WP_010526720.1 or WP_010527870.1 or WP_010528751.1 or WP_029626733.1 | -
Murein lytic transglycosylase (murein4p3p) (periplasm) | Two linked disacharide tetrapeptide and tripeptide murein units (uncrosslinked, middle of chain) -> N-Acetyl-D-glucosamine(anhydrous)N-Acetylmuramyl-tripeptide + N-Acetyl-D-glucosamine(anhydrous)N-Acetylmuramyl-tetrapeptide | periplasm | - | WP_010526892.1 or WP_010527508.1 | -